Aromatic amino acid biosynthesis in Streptococcus pneumoniae TIGR4 ATCC BAA-334

Genome GCF_000006885.1 (Bacilli); 17 of 23 orthologous groups present.

- AroG1, 3-deoxy-D-arabino-heptulosonate 7-phosphate (DAHP) synthase (COG0722; EC 2.5.1.54): SP_RS08405 (WP_000864060.1, 343 aa), SP_RS08410 (WP_000232209.1, 343 aa)
- AroB, 3-dehydroquinate synthetase (COG0337; EC 4.2.3.4): SP_RS06740 (WP_000702172.1, 355 aa)
- AroD, 3-dehydroquinate dehydratase (COG0710; EC 4.2.1.10): SP_RS06750 (WP_000767762.1, 225 aa)
- AroE, Shikimate 5-dehydrogenase (COG0169; EC 1.1.1.25): SP_RS06745 (WP_000762485.1, 284 aa)
- AroK, Shikimate kinase (COG0703; EC 2.7.1.71): SP_RS06715 (WP_001151389.1, 158 aa)
- AroA, 5-enolpyruvylshikimate-3-phosphate synthase (COG0128; EC 2.5.1.19): SP_RS06720 (WP_001808726.1, 427 aa)
- AroC, Chorismate synthase (COG0082; EC 4.2.3.5): SP_RS06735 (WP_001269860.1, 388 aa)
- PheA, Chorismate mutase (COG1605; EC 5.4.99.5): SP_RS06360 (WP_000362440.1, 88 aa)
- PheA2, Prephenate dehydratase (COG0077; EC 4.2.1.51): SP_RS06710 (WP_000686416.1, 282 aa)
- TyrA, Prephenate dehydrogenase (COG0287; EC 1.3.1.12): SP_RS06730 (WP_001140478.1, 367 aa)
- TrpE, Anthranilate/para-aminobenzoate synthases component I (COG0147): SP_RS03265 (WP_000554859.1, 573 aa), SP_RS09020 (WP_000439625.1, 453 aa)
- PabA, Anthranilate/para-aminobenzoate synthase component II (glutamine amidotransferase) (COG0512): SP_RS09015 (WP_000601926.1, 188 aa)
- TrpD, Anthranilate phosphoribosyltransferase glycosyltransferase domain (COG0547; EC 2.4.2.18): SP_RS09010 (WP_000658684.1, 334 aa)
- TrpF, Phosphoribosylanthranilate isomerase (COG0135; EC 5.3.1.24): SP_RS09000 (WP_000169894.1, 199 aa)
- TrpC, Indole-3-glycerol phosphate synthase (COG0134; EC 4.1.1.48): SP_RS09005 (WP_000076548.1, 255 aa)
- TrpA, Tryptophan synthase alpha chain (COG0159; EC 4.2.1.20): SP_RS08990 (WP_001126999.1, 258 aa)
- TrpB, Tryptophan synthase beta chain (COG0133; EC 4.2.1.20): SP_RS08995 (WP_000331293.1, 407 aa)
Not found in this genome: AroGA (COG2876), AroG2 (COG3200), AroQ (COG0757), AroK2 (COG1685), AroH (COG4401), TrpB2 (COG1350)
